miR-21 (seed AGCUUAU)
Pan troglodytes, TargetScanHuman 8.0

Members: ptr-miR-21 UAGCUUAUCAGACUGAUGUUGA

Method: default predictions from seed matches in 3' UTRs; a lower score predicts stronger repression; sites lie in this species' sequence aligned to the human 3' UTR, and genes are matched by the human symbol

Cumulative weighted context++ score -0.4 or lower (35):
CRYBG2 MATN2 PDCD4 BEST3 CCL1 RAB22A FAM13A RTN4 ARHGAP24 NTF3 LRRC57 SPRY1 PLEKHA1 YOD1 ZNF367 FASLG OLR1 KRIT1 FGF18 TGFBI IL12A MSH2 SMAD7 UBE2D3 PELI1
RMND5A RNFT1 SATB1 SKP2 TTR PPP1R3B ARMCX1 SOX5 TIMP3 RSAD2

Score from -0.4 to -0.2 (126):
- ACVR1C (activin A receptor type 1C)
- ADGRG2 (adhesion G protein-coupled receptor G2)
- ADNP (activity dependent neuroprotector homeobox)
- ALX1 (ALX homeobox 1)
- AP1AR (adaptor related protein complex 1 associated regulatory protein)
- ARHGEF12 (Rho guanine nucleotide exchange factor 12)
- ARMC10 (armadillo repeat containing 10)
- ASF1A (anti-silencing function 1A histone chaperone)
- BCL7A (BAF chromatin remodeling complex subunit BCL7A)
- C10orf12
- CADM2 (cell adhesion molecule 2)
- CASKIN1 (CASK interacting protein 1)
- CCL22 (C-C motif chemokine ligand 22)
- CD69 (CD69 molecule)
- CHIC1 (cysteine rich hydrophobic domain 1)
- CNOT8 (CCR4-NOT transcription complex subunit 8)
- CNTFR (ciliary neurotrophic factor receptor)
- CPEB3 (cytoplasmic polyadenylation element binding protein 3)
- CSRNP3 (cysteine and serine rich nuclear protein 3)
- DAZL (deleted in azoospermia like)
- DCAF7 (DDB1 and CUL4 associated factor 7)
- DMRTC1B (DMRT like family C1B)
- EIF4EBP2 (eukaryotic translation initiation factor 4E binding protein 2)
- ELF2 (E74 like ETS transcription factor 2)
- EPHA4 (EPH receptor A4)
- ERG (ETS transcription factor ERG)
- FBXO11 (F-box protein 11)
- FGD4 (FYVE, RhoGEF and PH domain containing 4)
- GABRB2 (gamma-aminobutyric acid type A receptor subunit beta2)
- GATAD2B (GATA zinc finger domain containing 2B)
- GLCCI1 (glucocorticoid induced 1)
- GLIS2 (GLIS family zinc finger 2)
- GMFB (glia maturation factor beta)
- GRAMD2B (GRAM domain containing 2B)
- HIPK3 (homeodomain interacting protein kinase 3)
- HRK (harakiri, BCL2 interacting protein)
- IL6ST (interleukin 6 cytokine family signal transducer)
- JAG1 (jagged canonical Notch ligand 1)
- KBTBD6 (kelch repeat and BTB domain containing 6)
- KBTBD7 (kelch repeat and BTB domain containing 7)
- KDM7A (lysine demethylase 7A)
- KLF5 (KLF transcription factor 5)
- KLF6 (KLF transcription factor 6)
- KLHL42 (kelch like family member 42)
- LANCL1 (LanC like glutathione S-transferase 1)
- LEMD3 (LEM domain containing 3)
- LIFR (LIF receptor subunit alpha)
- LOC107972404 (dual specificity mitogen-activated protein kinase kinase 3)
- MAP3K1 (mitogen-activated protein kinase kinase kinase 1)
- MAPK10 (mitogen-activated protein kinase 10)
- MARCHF5 (membrane associated ring-CH-type finger 5)
- MBLAC2 (metallo-beta-lactamase domain containing 2)
- MIA3 (MIA SH3 domain ER export factor 3)
- MRPL49 (mitochondrial ribosomal protein L49)
- MSX1 (msh homeobox 1)
- NAA50 (N-alpha-acetyltransferase 50, NatE catalytic subunit)
- NELL2 (neural EGFL like 2)
- NFIA (nuclear factor I A)
- NFIB (nuclear factor I B)
- NIPAL1 (NIPA like domain containing 1)
- NPAS3 (neuronal PAS domain protein 3)
- NUDT5 (nudix hydrolase 5)
- OSR1 (odd-skipped related transcription factor 1)
- PAG1 (phosphoprotein membrane anchor with glycosphingolipid microdomains 1)
- PAN3 (poly(A) specific ribonuclease subunit PAN3)
- PBRM1 (polybromo 1)
- PCBP1 (poly(rC) binding protein 1)
- PCBP2 (poly(rC) binding protein 2)
- PCSK6 (proprotein convertase subtilisin/kexin type 6)
- PDZD8 (PDZ domain containing 8)
- PFKM (phosphofructokinase, muscle)
- PHF14 (PHD finger protein 14)
- PIK3R1 (phosphoinositide-3-kinase regulatory subunit 1)
- PITX2 (paired like homeodomain 2)
- PLAG1 (PLAG1 zinc finger)
- PPP1R3A (protein phosphatase 1 regulatory subunit 3A)
- PRRG4 (proline rich and Gla domain 4)
- PSRC1 (proline and serine rich coiled-coil 1)
- PURA (purine rich element binding protein A)
- PVRL3
- RAD21 (RAD21 cohesin complex component)
- RALGPS2 (Ral GEF with PH domain and SH3 binding motif 2)
- RASA2 (RAS p21 protein activator 2)
- RASEF (RAS and EF-hand domain containing)
- RBM22 (RNA binding motif protein 22)
- RBPJ (recombination signal binding protein for immunoglobulin kappa J region)
- RECK (reversion inducing cysteine rich protein with kazal motifs)
- RP11-766F14.2
- RP2 (RP2 activator of ARL3 GTPase)
- RPRD1A (regulation of nuclear pre-mRNA domain containing 1A)
- S100A10 (S100 calcium binding protein A10)
- SESN1 (sestrin 1)
- SESTD1 (SEC14 and spectrin domain containing 1)
- SKI (SKI proto-oncogene)
- SLC16A10 (solute carrier family 16 member 10)
- SLC2A4RG (SLC2A4 regulator)
- SLC8A3 (solute carrier family 8 member A3)
- SMARCD1 (SWI/SNF related, matrix associated, actin dependent regulator of chromatin, subfamily d, member 1)
- SOCS6 (suppressor of cytokine signaling 6)
- SOX2 (SRY-box transcription factor 2)
- SPART (spartin)
- SPRY2 (sprouty RTK signaling antagonist 2)
- SRL (sarcalumenin)
- SRSF3 (serine and arginine rich splicing factor 3)
- ST3GAL6 (ST3 beta-galactoside alpha-2,3-sialyltransferase 6)
- ST6GAL1 (ST6 beta-galactoside alpha-2,6-sialyltransferase 1)
- STAG2 (STAG2 cohesin complex component)
- STAT3 (signal transducer and activator of transcription 3)
- TADA2A (transcriptional adaptor 2A)
- TENT5A (terminal nucleotidyltransferase 5A)
- THRB (thyroid hormone receptor beta)
- TIAM1 (TIAM Rac1 associated GEF 1)
- TMEM170A (transmembrane protein 170A)
- TRAPPC8 (trafficking protein particle complex subunit 8)
- VASH2 (vasohibin 2)
- VHL (von Hippel-Lindau tumor suppressor)
- VTA1 (vesicle trafficking 1)
- WWP1 (WW domain containing E3 ubiquitin protein ligase 1)
- XKR6 (XK related 6)
- XKR8 (XK related 8)
- ZBTB47 (zinc finger and BTB domain containing 47)
- ZBTB8A (zinc finger and BTB domain containing 8A)
- ZCCHC3 (zinc finger CCHC-type containing 3)
- ZFP36L2 (ZFP36 like 2 zinc finger CCCH-type)
- ZNF704 (zinc finger protein 704)
- ZSWIM6 (zinc finger SWIM-type containing 6)

Score weaker than -0.2, or not scored (223):
DST, AP3M1, SOX6, CNOT6, SPCS3, AAK1, PPP3CA, RPP25, RAB11A, YAP1, BCL2, FMN1, SASH1, RAD51L3-RFFL, UNC80, PURG, C11orf87, MXD1, ATXN3, MEIS1, BMP3, CCR7, PI15, JPH1, SERP1,
SAMD8, COQ10B, BOLL, RSRC2, VCL, FOXP1, GAB1, RETSAT, MTMR12, GID4, KLF12, PTPN9, FGF7, HGF, SLMAP, TERF2, NEGR1, ROR1, ACBD5, PAIP2B, ABCD2, KPNA4, MBNL1, HYCC2, CREBRF,
AGO4, FCHO2, CHD7, CYB5R4, BCL11B, PURB, SPPL3, TAGAP, PDE3A, FTO, SNX19, ADGRE5, LMBR1, MICALL1, RNF24, MRPL45, C17H17orf75, SOWAHC, PLD1, MEGF9, GTPBP10, PRKCE, C17orf102, PIKFYVE, SNX29,
SEMA3E, HDAC9, C20orf194, STK40, XKR4, CMC1, KLF3, CADM1, TMEM260, NHS, BCAS3, PTPN14, HECTD1, KCNA1, SNTB2, HNRNPU, MICALCL, WNT2B, LOC745060, UBN2, TET1, AP5M1, TFCP2, MCAM, DNAJC16,
CD47, RELCH, TIGD2, TNRC6B, KLF9, CDC25A, BNC2, RGS7BP, KLHL15, PANK3, FZD8, CCDC171, PRP4K, TNKS, GXYLT1, ANKRD46, THBD, BMPR2, SEMA3A, HNRNPK, TSPAN2, MCMBP, PDZD2, SNX11, CCL20,
NFAT5, FAM107B, MEF2C, MINDY2, IL6R, ABHD10, CDK6, ZNF207, NIPBL, EXTL3, NETO2, AGO2, AKIRIN1, PYGO1, GNG12, GLYR1, GATA2, EDNRB, C1orf112, EGR3, SCML2, FOXG1, KCNK10, RBMS3, TBX2,
SLC30A10, RHOB, MYCL, TGFB2, ANKRD33B, SCRN1, UBR3, STRN, RAVER2, RFFL, MAPK1, SESN3, POC1B, WNK3, EHD1, TESK2, BTG2, MAP3K8, RTF1, TNPO1, DNAJB14, TNPO3, GPC4, FBXO28, FHDC1,
SPRY4, CRIM1, RASGRP1, ROBO2, BRWD3, CBX4, ACVR2A, ALX4, MBNL3, TRIM33, MARCHF6, MTAP, IFFO2, DCUN1D3, TLK2, DNAJA2, RDX, TGFBR2, SOX7, PTGR3, COL4A1, AIF1L, TRPM7, NBEA, GTPBP1,
MPRIP, EFNA2, RPS6KA3, SLC10A7, RASA1, ETNK1, FRS2, ESM1, FOXP2, BAHD1, RNF111, RYBP, SUZ12, C16orf52, CDKN2C, LRP6, FAT3, KAT6A, TRMT5, HSPA13, TENM4, CREBL2, MSL1
